AGORA2 Adlercreutzia equolifaciens ERR2221192: Arginine and proline metabolism
Organism: Adlercreutzia equolifaciens ERR2221192
14 reactions and 20 genes.

- 5-Deoxyadenosine + H2O → 5-deoxyribose + Adenine in the cytosol. 5-deoxyadenosine nuclosidase, no gene assigned.
- N(2)-acetyl-L-ornithine + 2-Oxoglutarate ⇌ 2-acetamido-5-oxopentanoate + L-glutamate in the cytosol. acetylornithine transaminase (EC 2.6.1.11), encoded by ERR2221192.contigs.RAST.CDS.1525.
- ATP + L-glutamate → ADP + L-Glutamate 5-phosphate in the cytosol. glutamate 5-kinase (EC 2.7.2.11), encoded by ERR2221192.contigs.RAST.CDS.46.
- L-Glutamate 5-phosphate + H+ + NADPH ⇌ L-Glutamate 5-semialdehyde + NADP+ + phosphate in the cytosol. Glutamate-5-semialdehyde dehydrogenase, reversible (EC 1.2.1.41), encoded by ERR2221192.contigs.RAST.CDS.45.
- N(2)-acetyl-L-ornithine + L-glutamate ⇌ N-acetyl-L-glutamate(2-) + Ornithine in the cytosol. ornithine transacetylase (EC 2.3.1.35), encoded by ERR2221192.contigs.RAST.CDS.1523.
- N-acetyl-L-glutamate(2-) + ATP → N-acetyl-L-gamma-glutamyl phosphate(3-) + ADP in the cytosol. acetylglutamate kinase (EC 2.7.2.8), encoded by ERR2221192.contigs.RAST.CDS.1524.
- 2-Oxoglutarate + Ornithine → L-Glutamate 5-semialdehyde + L-glutamate in the cytosol. ornithine transaminase (EC 2.6.1.13), no gene assigned.
- agmatinium(2+) + H2O → N-Carbamoylputrescine + Ammonium in the cytosol. Agmantine deiminase (EC 3.5.3.12), encoded by ERR2221192.contigs.RAST.CDS.2280 or ERR2221192.contigs.RAST.CDS.2291.
- L-arginine + H2O → L-citrulline + Ammonium in the cytosol. Arginine deiminase (EC 3.5.3.6), encoded by ERR2221192.contigs.RAST.CDS.2277 or ERR2221192.contigs.RAST.CDS.1342 or ERR2221192.contigs.RAST.CDS.601 or ERR2221192.contigs.RAST.CDS.1819.
- ATP + CO2 + Ammonium ⇌ ADP + Carbamoyl phosphate + 2 H+ in the cytosol. Carbamate kinase (EC 2.7.2.2), encoded by ERR2221192.contigs.RAST.CDS.2290 or ERR2221192.contigs.RAST.CDS.803 or ERR2221192.contigs.RAST.CDS.603 or ERR2221192.contigs.RAST.CDS.2276.
- 2-Oxoglutarate + erythro-4-hydroxy-L-glutamate(1-) → 4-hydroxy-2-oxoglutarate(2-) + L-glutamate in the cytosol. L-Erythro-4-Hydroxyglutamate:2-Oxoglutarate Aminotransferase (EC 2.6.1.1), encoded by ERR2221192.contigs.RAST.CDS.2248 or ERR2221192.contigs.RAST.CDS.2465 or ERR2221192.contigs.RAST.CDS.381.
- 5-Methylthio-5-deoxy-D-ribose 1-phosphate ⇌ 5-Methylthio-5-deoxy-D-ribulose 1-phosphate in the cytosol. 5-Methylthioribose-1-Phosphate Isomerase (EC 5.3.1.23), encoded by ERR2221192.contigs.RAST.CDS.769.
- NADP+ + L-proline ⇌ 1-Pyrroline-5-carboxylate + 2 H+ + NADPH in the cytosol. L-ProlineNADP+ 5-oxidoreductase (EC 1.5.1.2), encoded by ERR2221192.contigs.RAST.CDS.1595.
- NAD+ + L-proline → 1-Pyrroline-5-carboxylate + 2 H+ + NADH in the cytosol. L-ProlineNAD+ 5-Oxidoreductase (EC 1.5.1.2, 1.5.99.8), encoded by ERR2221192.contigs.RAST.CDS.1595.

Genes: ERR2221192.contigs.RAST.CDS.1524, ERR2221192.contigs.RAST.CDS.1525, ERR2221192.contigs.RAST.CDS.2280, ERR2221192.contigs.RAST.CDS.2291, ERR2221192.contigs.RAST.CDS.2277, ERR2221192.contigs.RAST.CDS.1342, ERR2221192.contigs.RAST.CDS.601, ERR2221192.contigs.RAST.CDS.1819, ERR2221192.contigs.RAST.CDS.2290, ERR2221192.contigs.RAST.CDS.803, ERR2221192.contigs.RAST.CDS.603, ERR2221192.contigs.RAST.CDS.2276, ERR2221192.contigs.RAST.CDS.2248, ERR2221192.contigs.RAST.CDS.2465, ERR2221192.contigs.RAST.CDS.381, ERR2221192.contigs.RAST.CDS.45, ERR2221192.contigs.RAST.CDS.46, ERR2221192.contigs.RAST.CDS.769, ERR2221192.contigs.RAST.CDS.1523, ERR2221192.contigs.RAST.CDS.1595